Organism: Pedobacter antarcticus 4BY. Proteins placed by automatic annotation (unreviewed entries).

Sub-pathway: L-valine from pyruvate
Step 1 of 4: acetolactate synthase (EC 2.2.1.6). Genes: N180_09320 (A0A081PIG5)
  2 pyruvate + H(+) = (2S)-2-acetolactate + CO2 [RHEA:25249]
Step 2 of 4: ketol-acid reductoisomerase (NADP(+)) (EC 1.1.1.86); ketol-acid reductoisomerase [NAD(P)(+)] (EC 1.1.1.383). Genes: ilvC (N180_09330, A0A081PIG7)
  (2R)-2,3-dihydroxy-3-methylbutanoate + NADP(+) = (2S)-2-acetolactate + NADPH + H(+) [RHEA:22068]
  (2R,3R)-2,3-dihydroxy-3-methylpentanoate + NADP(+) = (S)-2-ethyl-2-hydroxy-3-oxobutanoate + NADPH + H(+) [RHEA:13493]
Step 3 of 4: dihydroxy-acid dehydratase (EC 4.2.1.9). Genes: ilvD (N180_09310, A0A081PIG4)
  (2R)-2,3-dihydroxy-3-methylbutanoate = 3-methyl-2-oxobutanoate + H2O [RHEA:24809]
  (2R,3R)-2,3-dihydroxy-3-methylpentanoate = (S)-3-methyl-2-oxopentanoate + H2O [RHEA:27694]
Step 4 of 4: branched-chain-amino-acid transaminase (EC 2.6.1.42). Genes: N180_07460 (A0A081PFA3), ilvE (N180_09305, A0A081PIG3)
  L-isoleucine + 2-oxoglutarate = (S)-3-methyl-2-oxopentanoate + L-glutamate [RHEA:24801]
  L-valine + 2-oxoglutarate = 3-methyl-2-oxobutanoate + L-glutamate [RHEA:24813]
  L-leucine + 2-oxoglutarate = 4-methyl-2-oxopentanoate + L-glutamate [RHEA:18321]

Pathway: L-valine biosynthesis (amino-acid biosynthesis) in Pedobacter antarcticus 4BY.
